Gut microbiome atlas model msp_0549: Phenylalanine metabolism
Organism: unclassified Prevotella (metagenomic species pangenome msp_0549)
11 reactions.
The model file names no subsystems; reactions are grouped by the subsystem or pathway that their identifiers have in BiGG, VMH, KEGG or MetaCyc, so a group may be only a fragment of its pathway.

1. acetaldehyde:NAD+ oxidoreductase (CoA-acetylating), EC 1.2.1.10
   NAD + CoA + Acetaldehyde → NADH + Acetyl-CoA + H+  (cytosol)

2. L-Phenylalanine:2-oxoglutarate aminotransferase, EC 2.6.1.1, 2.6.1.1, 2.6.1.9, 2.6.1.5, 2.6.1.57, 2.6.1.58, 2.6.1.9
   2-Oxoglutarate + L-Phenylalanine ⇌ L-Glutamate + Phenylpyruvate  (cytosol)

3. D-Phenylalanine:2-oxoglutarate aminotransferase, EC 2.6.1.21
   2-Oxoglutarate + D-Phenylalanine ⇌ Phenylpyruvate + D-Glutamate  (cytosol)

4. N-Benzoylglycine amidohydrolase, EC 3.5.1.32
   H2O + Hippurate ⇌ Glycine + Benzoate  (cytosol)

5. S-Adenosyl-L-methionine:caffeoyl-CoA 3-O-methyltransferase, EC 2.1.1.104
   S-Adenosyl-L-methionine + Caffeoyl-CoA → S-Adenosyl-homocysteine + H+ + Feruloyl-CoA  (cytosol)

6. Phenylpropanoate:NAD+ delta2-oxidoreductase, EC 1.3.1.31
   NADH + H+ + (E)-Cinnamate → NAD + Phenylpropanoate  (cytosol)

7. 2-phenylacetamide amidohydrolase, EC 3.5.1.4
   H2O + H+ + 2-Phenylacetamide ⇌ NH3 + PACT  (cytosol)

8. Phenylacetate:CoA ligase, EC 6.2.1.30
   ATP + CoA + PACT → PPi + AMP + Phenylacetyl-CoA  (cytosol)

9. 2-hydroxy-6-ketonona-2,4-dienedioic acid hydrolase, EC 3.7.1.-
   H2O + 2-Hydroxy-6-oxonona-2,4-diene-1,9-dioate → Succinate + H+ + Oxopent-4-enoate  (cytosol)

10. 2-hydroxy-6-ketononotrienedioate hydrolase, EC 3.7.1.-
   H2O + 2-Hydroxy-6-ketononatrienedioate → H+ + Fumarate + Oxopent-4-enoate  (cytosol)

11. (3S)-3-hydroxyacyl-CoA hydro-lyase, EC 4.2.1.17
   H2O + 5-Carboxy-2-pentenoyl-CoA → (3S)-3-Hydroxyadipyl-CoA  (cytosol)